Organism: Eucalyptus grandis
Source: MapMan bin assignment (PLAZA 5.0)

Genes assigned to this bin (2):
- LOC104425654 (transcription initiation factor TFIID subunit 12)
- LOC104450011 (transcription initiation factor TFIID subunit 12b)

MapMan bin: RNA biosynthesis > RNA polymerase II-dependent transcription > transcription co-activation > TAF module shared with SAGA/TFIId complexes > component TAF12
Identifier: 15.3.4.1.5
Parent bin: RNA biosynthesis > RNA polymerase II-dependent transcription > transcription co-activation > TAF module shared with SAGA/TFIId complexes
